# Arginine and proline metabolism - Williamsia herbipolensis
KEGG pathway whr00330
Organism: Williamsia herbipolensis (Prokaryotes > Bacteria > Actinomycetota > Williamsia)
Genes are placed on KEGG's reference pathway by orthology. The organism may not use every step.
Class: Metabolism > Amino acid metabolism

Proline biosynthesis, glutamate => proline (module M00015, complete in this genome)
Step 1: L-Glutamate => L-Glutamyl 5-phosphate. ATP + L-Glutamate <=> ADP + L-Glutamyl 5-phosphate (R00239, EC 2.7.2.11). Catalysed by glutamate 5-kinase: proB (OG579_00500).
Step 2: L-Glutamyl 5-phosphate => L-Glutamate 5-semialdehyde. L-Glutamate 5-semialdehyde + Orthophosphate + NADP+ <=> L-Glutamyl 5-phosphate + NADPH + H+ (R03313, EC 1.2.1.41). Catalysed by glutamate-5-semialdehyde dehydrogenase: OG579_05330.
Step 3: L-Glutamate 5-semialdehyde <=> (S)-1-Pyrroline-5-carboxylate. L-Glutamate 5-semialdehyde <=> (S)-1-Pyrroline-5-carboxylate + H2O (R03314). Non-enzymatic.
Step 4: (S)-1-Pyrroline-5-carboxylate <=> L-Proline. L-Proline + NADP+ <=> (S)-1-Pyrroline-5-carboxylate + NADPH + H+ (R01251, EC 1.5.1.2). Catalysed by pyrroline-5-carboxylate reductase: proC (OG579_08895).

Further reactions
- L-Arginine => Agmatine. L-Arginine <=> Agmatine + CO2 (R00566, EC 4.1.1.19). Catalysed by arginine decarboxylase: OG579_18305.
- N4-Acetylaminobutanal => 4-Acetamidobutanoate. N4-Acetylaminobutanal + NAD+ + H2O <=> 4-Acetamidobutanoate + NADH + H+ (R05050, EC 1.2.1.3). Catalysed by aldehyde dehydrogenase (NAD+): OG579_17395, OG579_07810, OG579_09160.
- (S)-1-Pyrroline-5-carboxylate <=> L-Proline. L-Proline + NAD+ <=> (S)-1-Pyrroline-5-carboxylate + NADH + H+ (R01248, EC 1.5.1.2). Catalysed by pyrroline-5-carboxylate reductase: proC.
- 4-Guanidinobutanamide => 4-Guanidinobutanoate. 4-Guanidinobutanamide + H2O <=> 4-Guanidinobutanoate + Ammonia (R03180, EC 3.5.1.4). Catalysed by amidase: OG579_15730, OG579_19120, OG579_04610, OG579_09580, OG579_09915.
- Agmatine => N-Carbamoylputrescine. Agmatine + H2O <=> N-Carbamoylputrescine + Ammonia (R01416, EC 3.5.3.12). Catalysed by agmatine deiminase: OG579_08800.
- N-Carbamoylputrescine => Putrescine. N-Carbamoylputrescine + H2O <=> Putrescine + CO2 + Ammonia (R01152, EC 3.5.1.53). Catalysed by N-carbamoylputrescine amidase: OG579_08795.
- 4-Aminobutyraldehyde => 4-Aminobutanoate. 4-Aminobutyraldehyde + NADP+ + H2O <=> 4-Aminobutanoate + NADPH + H+ (R01986, EC 1.2.1.3). Catalysed by aldehyde dehydrogenase (NAD+): OG579_17395, OG579_07810, OG579_09160.
- 4-Aminobutyraldehyde => 4-Aminobutanoate. 4-Aminobutyraldehyde + NAD+ + H2O <=> 4-Aminobutanoate + NADH + H+ (R02549, EC 1.2.1.3). Catalysed by aldehyde dehydrogenase (NAD+): OG579_17395, OG579_07810, OG579_09160.
- Putrescine => 4-Aminobutyraldehyde. Putrescine + Pyruvate <=> 4-Aminobutyraldehyde + L-Alanine (R08714, EC 2.6.1.113). Catalysed by putrescine---pyruvate transaminase: OG579_01270.
- N-Methylhydantoin <=> N-Carbamoylsarcosine. ATP + N-Methylhydantoin + 2 H2O <=> ADP + Orthophosphate + N-Carbamoylsarcosine (R03187, EC 3.5.2.14). Catalysed by N-methylhydantoinase A: OG579_06200; N-methylhydantoinase B: OG579_06195.
- L-1-Pyrroline-3-hydroxy-5-carboxylate => Hydroxyproline. Hydroxyproline + NAD+ <=> L-1-Pyrroline-3-hydroxy-5-carboxylate + NADH + H+ (R03291, EC 1.5.1.2). Catalysed by pyrroline-5-carboxylate reductase: proC.
- L-1-Pyrroline-3-hydroxy-5-carboxylate => Hydroxyproline. Hydroxyproline + NADP+ <=> L-1-Pyrroline-3-hydroxy-5-carboxylate + NADPH + H+ (R03293, EC 1.5.1.2). Catalysed by pyrroline-5-carboxylate reductase: proC.
- Peptide => L-Proline. Peptide + H2O <=> L-Proline + Peptide (R00135, EC 3.4.11.5). Catalysed by proline iminopeptidase: pip (OG579_17275), pip (OG579_04670).

Modules complete in this genome
- Proline biosynthesis, glutamate => proline (M00015)
